Shigellosis - Providencia lanzhouensis
KEGG pathway plaz05131
Organism: Providencia lanzhouensis (Prokaryotes > Bacteria > Enterobacteria > Providencia)
Genes are placed on KEGG's reference pathway by orthology. The organism may not use every step.
Class: Human Diseases > Infectious disease: bacterial

Genes
  ACIH2S_07580: FliC/FljB family flagellin [K02406]
  ACIH2S_00565: fimbrial protein [K07345]
  ACIH2S_00615: type 1 fimbrial protein [K07345]
  ACIH2S_01265: fimbrial protein [K07345]
  ACIH2S_01280: fimbrial protein [K07345]
  ACIH2S_01295: fimbrial protein [K07345]
  ACIH2S_01320: fimbrial protein [K07345]
  ACIH2S_01335: fimbrial protein [K07345]
  ACIH2S_02450: fimbrial protein [K07345]
  ACIH2S_03850: fimbrial protein [K07345]
  ACIH2S_04405: fimbrial protein [K07345]
  ACIH2S_08955: fimbrial protein [K07345]
  ACIH2S_09090: fimbrial protein [K07345]
  ACIH2S_09105: fimbrial protein [K07345]
  ACIH2S_13475: fimbrial protein [K07345]
  ACIH2S_13480: fimbrial protein [K07345]
  ACIH2S_13495: fimbrial protein [K07345]
  fimA (ACIH2S_14500): (GenBank) type 1 fimbrial major subunit FimA [K07345]
  ACIH2S_16755: fimbrial protein [K07345]
  sctE (ACIH2S_00915): (GenBank) type III secretion system translocon subunit SctE [K13285]
  ACIH2S_00925: hypothetical protein [K13287]
  sctI (ACIH2S_00830): (GenBank) type III secretion system inner rod subunit SctI [K22487]
